L-isoleucine biosynthesis in Prevotella micans F0438

Class: Amino-acid biosynthesis. Proteins placed by automatic annotation (unreviewed entries).

Sub-pathway: L-isoleucine from 2-oxobutanoate
Step 4 of 4: branched-chain-amino-acid transaminase (EC 2.6.1.42). Genes: HMPREF9140_00713 (H1Q1C5)
  L-leucine + 2-oxoglutarate = 4-methyl-2-oxopentanoate + L-glutamate [RHEA:18321]
  L-isoleucine + 2-oxoglutarate = (S)-3-methyl-2-oxopentanoate + L-glutamate [RHEA:24801]
  L-valine + 2-oxoglutarate = 3-methyl-2-oxobutanoate + L-glutamate [RHEA:24813]
